A KEGG organism pathway
Organism: Fictibacillus phosphorivorans (Prokaryotes > Bacteria > Bacilli > Fictibacillus)
Derived from the reference map by orthology, which does not show that the pathway is active here.

## Reaction sequence 1
(1) Tetrahydrofolate <=> 5,10-Methylenetetrahydrofolate. 5,10-Methylenetetrahydrofolate + Glycine + H2O <=> Tetrahydrofolate + L-Serine (R00945, EC 2.1.2.1). Catalysed by glycine hydroxymethyltransferase: ABE65_020085.
(2) 5,10-Methylenetetrahydrofolate <=> 5,10-Methenyltetrahydrofolate. 5,10-Methylenetetrahydrofolate + NADP+ <=> 5,10-Methenyltetrahydrofolate + NADPH (R01220, EC 1.5.1.5). Catalysed by methylenetetrahydrofolate dehydrogenase (NADP+) / methenyltetrahydrofolate cyclohydrolase: ABE65_013795.
(3) 5,10-Methenyltetrahydrofolate <=> 10-Formyltetrahydrofolate. 5,10-Methenyltetrahydrofolate + H2O <=> 10-Formyltetrahydrofolate + H+ (R01655, EC 3.5.4.9). Catalysed by methylenetetrahydrofolate dehydrogenase (NADP+) / methenyltetrahydrofolate cyclohydrolase: ABE65_013795.
(4) 10-Formyltetrahydrofolate <=> Tetrahydrofolate. Tetrahydrofolate + Formate + ATP <=> ADP + Orthophosphate + 10-Formyltetrahydrofolate (R00943, EC 6.3.4.3). Catalysed by formate--tetrahydrofolate ligase: ABE65_009470.

## Further reactions
L-Cystathionine => L-Cysteine. L-Cystathionine + H2O <=> L-Cysteine + Ammonia + 2-Oxobutanoate (R01001, EC 4.4.1.1). Catalysed by cystathionine gamma-lyase / homocysteine desulfhydrase: ABE65_014675.
L-Methionine => S-Adenosyl-L-methionine. Orthophosphate + Diphosphate + S-Adenosyl-L-methionine <=> ATP + L-Methionine + H2O (R00177, EC 2.5.1.6). Catalysed by S-adenosylmethionine synthetase: ABE65_016045.
5-Methyltetrahydrofolate <=> Tetrahydrofolate. 5-Methyltetrahydrofolate + L-Homocysteine <=> Tetrahydrofolate + L-Methionine (R00946, EC 2.1.1.13). Catalysed by 5-methyltetrahydrofolate--homocysteine methyltransferase: ABE65_010010; methionine synthase / methylenetetrahydrofolate reductase (NADH): ABE65_010015.
Tetrahydrofolate <=> 5,10-Methylenetetrahydrofolate. [Protein]-S8-aminomethyldihydrolipoyllysine + Tetrahydrofolate <=> Dihydrolipoylprotein + 5,10-Methylenetetrahydrofolate + Ammonia (R04125, EC 2.1.2.10). Catalysed by glycine cleavage system T protein (aminomethyltransferase): ABE65_013930.
5,10-Methylenetetrahydrofolate <=> Dihydrofolate. dUMP + 5,10-Methylenetetrahydrofolate <=> Dihydrofolate + dTMP (R02101, EC 2.1.1.45). Catalysed by thymidylate synthase: ABE65_016685.
Dihydrofolate <=> Tetrahydrofolate. Tetrahydrofolate + NAD+ <=> Dihydrofolate + NADH + H+ (R00936, EC 1.5.1.3). Catalysed by dihydrofolate reductase: ABE65_016680.
Dihydrofolate <=> Tetrahydrofolate. Tetrahydrofolate + NADP+ <=> Dihydrofolate + NADPH + H+ (R00939, EC 1.5.1.3). Catalysed by dihydrofolate reductase: ABE65_016680.
5,10-Methylenetetrahydrofolate => 5-Methyltetrahydrofolate. 5-Methyltetrahydrofolate + NAD+ <=> 5,10-Methylenetetrahydrofolate + NADH + H+ (R07168, EC 1.5.1.54). Catalysed by methionine synthase / methylenetetrahydrofolate reductase (NADH): ABE65_010015.
5,10-Methenyltetrahydrofolate => Folinic acid. Folinic acid <=> 5,10-Methenyltetrahydrofolate + H2O (R02300, EC 2.1.2.10). Catalysed by glycine cleavage system T protein (aminomethyltransferase): ABE65_013930.
Folinic acid => 5,10-Methenyltetrahydrofolate. ATP + Folinic acid + H+ <=> ADP + Orthophosphate + 5,10-Methenyltetrahydrofolate (R02301, EC 6.3.3.2). Catalysed by 5-formyltetrahydrofolate cyclo-ligase: ABE65_014075.
5,10-Methenyltetrahydrofolate => Tetrahydrofolate. 5'-Phosphoribosylglycinamide + 5,10-Methenyltetrahydrofolate + H2O <=> 5'-Phosphoribosyl-N-formylglycinamide + Tetrahydrofolate (R04326, EC 2.1.2.2). Catalysed by phosphoribosylglycinamide formyltransferase 1: ABE65_001395.
10-Formyltetrahydrofolate <=> Tetrahydrofolate. 10-Formyltetrahydrofolate + 5'-Phosphoribosylglycinamide <=> Tetrahydrofolate + 5'-Phosphoribosyl-N-formylglycinamide (R04325, EC 2.1.2.2). Catalysed by phosphoribosylglycinamide formyltransferase 1: ABE65_001395.
10-Formyltetrahydrofolate <=> Tetrahydrofolate. 10-Formyltetrahydrofolate + 1-(5'-Phosphoribosyl)-5-amino-4-imidazolecarboxamide <=> Tetrahydrofolate + 1-(5'-Phosphoribosyl)-5-formamido-4-imidazolecarboxamide (R04560, EC 2.1.2.3). Catalysed by phosphoribosylaminoimidazolecarboxamide formyltransferase / IMP cyclohydrolase: purH (ABE65_001400).
Folate => Tetrahydrofolate. Tetrahydrofolate + 2 NAD+ <=> Folate + 2 NADH + 2 H+ (R00937, EC 1.5.1.3). Catalysed by dihydrofolate reductase: ABE65_016680.
Folate => Tetrahydrofolate. Tetrahydrofolate + 2 NADP+ <=> Folate + 2 NADPH + 2 H+ (R00940, EC 1.5.1.3). Catalysed by dihydrofolate reductase: ABE65_016680.
Folate <=> Dihydrofolate. Dihydrofolate + NAD+ <=> Folate + NADH + H+ (R02235, EC 1.5.1.3). Catalysed by dihydrofolate reductase: ABE65_016680.
Folate <=> Dihydrofolate. Dihydrofolate + NADP+ <=> Folate + NADPH + H+ (R02236, EC 1.5.1.3). Catalysed by dihydrofolate reductase: ABE65_016680.

## Other genes on the map
ABE65_013925: glycine dehydrogenase [K00282; EC 1.4.4.2]
ABE65_013920: glycine dehydrogenase (aminomethyl-transferring) [K00283; EC 1.4.4.2]
ABE65_003885: dihydrolipoamide dehydrogenase [K00382; EC 1.8.1.4]
ABE65_007845: dihydrolipoyl dehydrogenase [K00382; EC 1.8.1.4]
ABE65_013715: dihydrolipoyl dehydrogenase [K00382; EC 1.8.1.4]
ABE65_016795: glycine cleavage system protein H [K02437]

The pathway described above: One carbon pool by folate - Fictibacillus phosphorivorans
KEGG pathway fpn00670
Class: Metabolism > Metabolism of cofactors and vitamins

## Modules complete in this genome
Tetrahydrofolate biosynthesis, GTP => THF (M00126)
C1-unit interconversion, prokaryotes (M00140)
Glycine cleavage system (M00621)
